One subsystem of EMBL GEMs Oleispira antarctica RB 8, a genome-scale metabolic model of Oleispira antarctica RB 8: 4 reactions and 4 genes.
The model file names no subsystems; reactions are grouped by the subsystem or pathway that their identifiers have in BiGG, VMH, KEGG or MetaCyc, so a group may be only a fragment of its pathway.

reaction | equation | compartment | EC | gene rule | PMID
Aminoacetaldehyde oxidation | Aminoacetaldehyde + H2O + NAD+ -> Glycine + 2 H+ + NADH | cytosol | - | WP_084687482.1 | -
Adenosine 5'-phosphosulfate reductase; | Adenosine 5'-phosphosulfate + Reduced thioredoxin -> AMP + 2 H+ + Sulfite + Oxidized thioredoxin | cytosol | 1.8.4.10 | WP_046009159.1 | -
Sulfite reductase (NADPH2) | 5 H+ + 3 NADPH + Sulfite -> 3 H2O + Hydrogen sulfide + 3 NADP+ | cytosol | 1.8.1.2 | WP_046009168.1 and WP_046009748.1 | -
Metanesulfonate reductase  NADPH2 | 3 H2O + 3 NADP+ + Methanethiol <-> 4 H+ + Methanesulfonate + 3 NADPH | cytosol | 1.8.2.2 | - | -

Genes: WP_084687482.1, WP_046009159.1, WP_046009168.1, WP_046009748.1

Subsystem: Sulfur metabolism